Organism: Arabidopsis lyrata
Source: AlyrataCyc enzyme list, placed on PMN pathways by enzyme name (computationally predicted pathway/genome database)

Reaction steps:
1. 2 L-arginine + 3 NADPH + H+ + 4 dioxygen => 2 L-citrulline + 2 nitric oxide + 3 NADP+ + 4 H2O (EC 1.14.13.39)
   enzyme: nitric oxide synthase, encoded by AL6G44690, AL5G26670, AL5G38670
   follows step 3
2. L-aspartate + L-citrulline + ATP => H+ + L-arginino-succinate + diphosphate + AMP (EC 6.3.4.5)
   enzyme: argininosuccinate synthase, encoded by AL7G28350, AL9U11230, AL6G43690
3. L-arginino-succinate => L-arginine + fumarate (EC 4.3.2.1)
   enzyme: argininosuccinate lyase, encoded by AL6G21480

Genes (7): AL6G44690, AL5G26670, AL5G38670, AL7G28350, AL9U11230, AL6G43690, AL6G21480

Pathway name: nitric oxide biosynthesis II (mammals)

Identifier: PWY-4983
Synonyms: L-citrulline-NO cycle; L-citrulline-nitric oxide cycle
Pathway class: L-arginine Degradation; Nitric Oxide Biosynthesis; L-arginine Biosynthesis
Evidence in the reference record: computational

Summary (from the reference record of this pathway):
General background: The metabolism of L-arginine comprises various pathways that overlap and interconnect with each other such as the arginine biosynthesis II (acetyl cycle), urea cycle and the citrulline-nitric oxide cycle (this pathway). Nitric oxide (NO), the main product of this cycle, has been established for some time as a unique type of biological messenger in animal cells [PMID 17513437]. Moreover, also plants have been shown to produce NO in a variety of biochemical and chemical processes. NO has been reported to play an important role in signal transduction pathways and is included in such vital physiological responses as modulation of hormonal, wounding and defense responses, and regulation of cell death [PMID 11286923] [PMID 15231269]. About the pathway: The biosynthesis of NO in both plants and animals is primarily catalyzed by nitric oxide synthase (NOS). The debate whether or not NOS exists and operates in plants is ongoing. However, a nitric oxide synthase (AtNOS1) producing NO while converting L-arginine to citrulline has been identified and partially characterized in Arabidopsis thaliana [PMID 14526079]. Nevertheless, the controversies about the enzyme [PMID 17030145] demands further investigation to shed light on biosynthesis and regulation of NO production in plants. Argininosuccinate synthetase (ASS, EC 6.3.4.5) catalyses the condensation of citrulline and aspartate to form argininosuccinate, the immediate precursor of arginine. This enzyme has not yet been identified in Arabidopsis thaliana but the presence of argininosuccinate in Arabidopsis substantiates the existence of the reaction. The final step, the reversible conversion of argininosuccinate to arginate and fumarate catalyzed by the argininosuccinate lyase has been demonstrated in Arabidopsis; the enzyme was partially purified and characterized from Arabidopsis leaves [PMID 17651442]. This enzyme, together with argininosuccinate synthetase is also constituent of the arginine biosynthesis and the urea cycle indicating the complex regulation of these pathways in plants.
